# Taurine and hypotaurine metabolism - Streptomyces venezuelae
KEGG pathway sve00430
Organism: Streptomyces venezuelae (Prokaryotes > Bacteria > Actinomycetota > Streptomyces)
Derived from the reference map by orthology, which does not show that the pathway is active here.
Class: Metabolism > Metabolism of other amino acids

Phosphate acetyltransferase-acetate kinase pathway, acetyl-CoA => acetate (module M00579, complete in this genome):
1) Acetyl-CoA <=> Acetyl phosphate. Acetyl-CoA + Orthophosphate <=> CoA + Acetyl phosphate (R00230, EC 2.3.1.8). Catalysed by phosphate acetyltransferase: SVEN_5077.
2) Acetyl phosphate <=> Acetate. ATP + Acetate <=> ADP + Acetyl phosphate (R00315, EC 2.7.2.1). Catalysed by acetate kinase: SVEN_5076.

Further reactions:
  L-Cysteate => Taurine. L-Cysteate <=> Taurine + CO2 (R01682, EC 4.1.1.15). Catalysed by glutamate decarboxylase: SVEN_3266.
  2-Oxoglutarate + Taurine => L-Glutamate + Sulfoacetaldehyde. Taurine + 2-Oxoglutarate <=> Sulfoacetaldehyde + L-Glutamate (R01684, EC 2.6.1.55). Catalysed by taurine---2-oxoglutarate transaminase: SVEN_3379.
  L-Glutamate => 2-Oxoglutarate. L-Glutamate + NAD+ + H2O <=> 2-Oxoglutarate + Ammonia + NADH + H+ (R00243, EC 1.4.1.2). Catalysed by glutamate dehydrogenase: SVEN_2743.
  Taurine => 5-L-Glutamyl-taurine. (5-L-Glutamyl)-peptide + Taurine <=> Peptide + 5-L-Glutamyl-taurine (R01687, EC 2.3.2.2). Catalysed by gamma-glutamyltranspeptidase / glutathione hydrolase: SVEN_6155.
  L-Alanine <=> Pyruvate. L-Alanine + NAD+ + H2O <=> Pyruvate + Ammonia + NADH + H+ (R00396, EC 1.4.1.1). Catalysed by alanine dehydrogenase: SVEN_1407.
  3-Sulfino-L-alanine => Hypotaurine. 3-Sulfino-L-alanine <=> Hypotaurine + CO2 (R02466, EC 4.1.1.15). Catalysed by glutamate decarboxylase: SVEN_3266.

Modules complete in this genome:
  Phosphate acetyltransferase-acetate kinase pathway, acetyl-CoA => acetate (M00579)
